Nitrogen metabolism in Gossypium anomalum

Class: Energy metabolism. Proteins placed by automatic annotation (unreviewed entries).

Member: glutamate synthase (NADH) (EC 1.4.1.14). Genes: CXB51_033276 (A0A8J5Y710)
  2 L-glutamate + NAD(+) = L-glutamine + 2-oxoglutarate + NADH + H(+) [RHEA:13753]
